One subsystem of AGORA2 Bacteroides thetaiotaomicron VPI 5482, a genome-scale metabolic model of Bacteroides thetaiotaomicron VPI 5482, version 2.01: 554 reactions and 97 genes.

1. Demand for ATP, Cytosolic
   ATP + Water -> ADP + proton + hydrogenphosphate  (cytosol)

2. DNA replication
   -> DNA replication  (cytosol)
   Genes: 6666666.58896.peg.945 and 6666666.58896.peg.3664 and 6666666.58896.peg.4189 and 6666666.58896.peg.934 and 6666666.58896.peg.2394 and 6666666.58896.peg.1598 and 6666666.58896.peg.4072 and 6666666.58896.peg.3239 and 6666666.58896.peg.3019 and 6666666.58896.peg.2304 and 6666666.58896.peg.1717 and 6666666.58896.peg.691 and 6666666.58896.peg.1451 and 6666666.58896.peg.2943 and 6666666.58896.peg.939 and 6666666.58896.peg.3822

3. Protein biosynthesis
   -> Protein biosynthesis  (cytosol)
   Genes: 6666666.58896.peg.2280 and 6666666.58896.peg.2899 and 6666666.58896.peg.2898 and 6666666.58896.peg.2903 and 6666666.58896.peg.2913 and 6666666.58896.peg.2324 and 6666666.58896.peg.3582 and 6666666.58896.peg.2901 and 6666666.58896.peg.2911 and 6666666.58896.peg.2912 and 6666666.58896.peg.1804 and 6666666.58896.peg.4126 and 6666666.58896.peg.444 and 6666666.58896.peg.4118 and (6666666.58896.peg.659 or 6666666.58896.peg.4966 or 6666666.58896.peg.4961) and 6666666.58896.peg.4602 and 6666666.58896.peg.2918 and 6666666.58896.peg.2907 and 6666666.58896.peg.3341 and 6666666.58896.peg.4130 and 6666666.58896.peg.2933 and 6666666.58896.peg.2891 and 6666666.58896.peg.1780 and 6666666.58896.peg.3453 and 6666666.58896.peg.1698 and 6666666.58896.peg.2896 and 6666666.58896.peg.4202 and 6666666.58896.peg.917 and 6666666.58896.peg.4128 and 6666666.58896.peg.2910 and 6666666.58896.peg.3957 and 6666666.58896.peg.4129 and 6666666.58896.peg.2924 and 6666666.58896.peg.963 and 6666666.58896.peg.446 and 6666666.58896.peg.4087 and 6666666.58896.peg.4600 and 6666666.58896.peg.2892 and 6666666.58896.peg.2914 and 6666666.58896.peg.2325 and (6666666.58896.peg.2906 or 6666666.58896.peg.5) and 6666666.58896.peg.2905 and 6666666.58896.peg.852 and 6666666.58896.peg.2919 and 6666666.58896.peg.3129 and 6666666.58896.peg.2909 and 6666666.58896.peg.2904 and 6666666.58896.peg.2900 and 6666666.58896.peg.2897 and 6666666.58896.peg.1964 and 6666666.58896.peg.4255 and 6666666.58896.peg.2939 and 6666666.58896.peg.4642 and 6666666.58896.peg.2925 and 6666666.58896.peg.2902 and 6666666.58896.peg.2977 and 6666666.58896.peg.2915 and 6666666.58896.peg.2908 and 6666666.58896.peg.3665 and 6666666.58896.peg.2890 and 6666666.58896.peg.2323 and 6666666.58896.peg.2923 and 6666666.58896.peg.3021 and 6666666.58896.peg.2916 and 6666666.58896.peg.2664 and 6666666.58896.peg.962 and 6666666.58896.peg.1351 and 6666666.58896.peg.2888 and 6666666.58896.peg.4601

4. RNA transcription
   -> RNA transcription  (cytosol)
   Genes: 6666666.58896.peg.2113 and 6666666.58896.peg.1396 and 6666666.58896.peg.3450 and 6666666.58896.peg.2889 and 6666666.58896.peg.938 and 6666666.58896.peg.2921 and 6666666.58896.peg.3588 and 6666666.58896.peg.2922 and 6666666.58896.peg.3637

Boundary reactions, cytosol, leaves the system: 4-Hydroxy-benzyl alcohol; 5-Methylthio-D-ribose; S-Adenosyl-4-methylthio-2-oxobutanoate; Biotin; cardiolipin (tetraoctadecanoyl, n-C18:0); cardiolipin (14-methyl-hexadecanoyl, anteiso-C17); cardiolipin (15-methyl-hexadecanoyl, iso-C17); 5-Deoxyadenosine; KDO(2)-lipid IV(A) with laurate; teichuronic acid (GlcA + GalNac, 45 repeating unit); [ThiS protein].

Boundary reactions, extracellular space, both ways: (S)-propane-1,2-diol; 1-hydroxy S-ibuprofen; 1-hydroxy S-ibuprofen-glucuronide; 1-OH-midazolam-glucuronide; 1-OH-midazolam; 2-hydroxy-atorvastatin-acid / ortho-hydroxy-atorvastatin acid; 2-hydroxy-atorvastatin-acyl-glucuronide; 2-hydroxy-atorvastatin-lactone / ortho-hydroxy-atorvastatin lactone; 2-hydroxy-atorvastatin-lactone-glucuronide; 2-hydroxy-S-ibuprofen; 2-hydroxy S-ibuprofen-glucuronide; 2-Hydroxycarbamazepine; 2-Hydroxy Carbamazepine Glucuronide; 2-Hydroxymetronidazole; 2-Hydroxymetronidazole Glucuronide; 2-o-methylfucose (rare sugar in rhamnogalacturonan II); 2-O-methylxylose (rare sugar in rhamnogalacturonan II); 3-deoxy-d-lyxo-heptulosaric acid (rare sugar in rhamnogalacturonan II); 3-hydroxy S-ibuprofen; 3-hydroxy S-ibuprofen-glucuronide; 3-methoxy-acetaminophen; 3-Hydroxycarbamazepine; 3-Hydroxy Carbamazepine Glucuronide; 3-Hydroxydesloratadine; 3-Hydroxydesloratadine Glucuronide; 3-Hydroxy N-Desethylamiodarone (3-Hydroxy_MDEA) (M8); 3-Hydroxy N-Desethylamiodarone Glucuronide (3-Hydroxy_MDEA_Glc) (M15); 3-Hydroxymorphinan; 3-Hydroxymorphinan O-Glucuronide; 4-Aminobutanoate; 4-Dehydroxytempol; 4-Dehydroxytempol 1-O-Glucuronide; 4-OH-midazolam-glucuronide; 4-Hydroxydiclofenac; 4-Hydroxydiclofenac Glucuronide; 4-Hydroxybenzyl Ketoprofen; 4-Hydroxybenzyl Ketoprofen Glucuronide; 4-Hydroxy Levamisole (M1); 4-Hydroxy Levamisole Glucuronide; 4-Hydroxymethamphetamine; 4-Hydroxymethamphetamine Glucuronide; 4-Hydroxypropanolol; 4-Hydroxypropranolol Glucuronide; 4-Hydroxytriazolam; 4-Hydroxy Triazolam Glucuronide; 4-Hydroxyvoriconazole; 4-Hydroxyvoriconazole Glucuronide; 4-OH-midazolam; 5-Hydroxy-Sulfapyridine; 5-Hydroxy-Sulfapyridine-O-Glucuronide; 5-hydroxy-fluvastatin; 5-hydroxy-fluvastatin-glucuronide; 6-beta-OH-gliclazide; 6-beta-OH-gliclazide-glucuronide; 6-hydroxy-fluvastatin; 6-hydroxy-fluvastatin-glucuronide; 7-Aminoclonazepam; 7-beta-OH-gliclazide; 7-beta-OH-gliclazide-glucuronide; 7-Dehydrochenodeoxycholate; 3alpha,12alpha-Dihydroxy-7-oxo-5beta-cholanate; 7-hydroxy-Efavirenz; 7-hydroxy-Efavirenz Glucuronide; 8,14-Dihydroxyefavirenz; 8,14-Dihydroxyefavirenz Glucuronide; 8-hydroxy-Efavirenz; 8-hydroxy-Efavirenz Glucuronide; chenodeoxycholate; N-Hydroxylated Phenacetin; N-Hydroxylated Phenacetin Glucuronide; R-6-Hydroxywarfarin; R-6-Hydroxywarfarin Glucuronate; R-7-Hydroxywarfarin; R-7-Hydroxy Warfarin Glucuronate; R-8-Hydroxywarfarin; R-8-Hydroxywarfarin Glucuronate; S-4-Hydroxywarfarin; S-4-Hydroxywarfarin Glucuronate; S-6-Hydroxywarfarin; S-6-Hydroxywarfarin Glucuronate; protein-linked serine or threonine residue (O-glycosylation site); T antigen (core 1); Tn antigen; Tyr-194 of apo-glycogenin protein (primer for glycogen synthesis); Acetate; Acetyl 4-Aminobenzoylglycine; Acetyl 4-Aminobenzoylglycine Glucuronide; Aceric acid (3-C-carboxy-5-deoxy-l-xylose) (rare sugar in rhamnogalacturonan II); N-acetyl-D-galactosamine; Dimer GalNAc-GlcA; Dimer GalNAc-IdoA; Dimer GalNAc-IdoA2S; N-acetyl-D-glucosamine; acetaminophen/ paracetamol; Acetaminophen Glucuronide; Acetaminophen glucuronide; N-acetylneuraminate; Adenosine; Adenosylcobalamin; 4-Hydroxyalprazolam; 4-Hydroxyalprazolam Glucuronide; Alpha-Hydroxyalprazolam; Alpha-Hydroxyalprazolam Glucuronide; Desmethylalfentanil (AM14); Desmethylalfentanil Glucuronide (AM14 Glucuronide); AM1c (cyclosporine); AM1c-glucuronide (cyclosporine); N-(4-Hydroxyphenyl)Propanamide (AM5); N-(4-Hydroxyphenyl)Propanamide Glucuronide (AM5 Glucuronide); Desmethylnoralfentanil (AM6); Desmethylnoralfentanil Glucuronide (AM6 Glucuronide); Amiodarone; Carboxylamiodarone (M12); Carboxylamiodarone Glucuronide (M19); Amiodarone Glucuronide (M16); 4-Aminobenzoylglycine; 4-Aminobenzoylglycine Glucuronide; Oxidation Product Of M3 M6; Amantadine M6 Glucuronide; Amylopectin, 900 repeat units; amylose (n=300 repeat units, alpha-1,4-glc); 7-Amino Nitrozepam; D-Apiose (rare sugar in rhamnogalacturonan II); L-arabinose; Arabinan; Larch arabinogalactan; Arabinoxylan; Arabinotriose; Arsenobetaine; atorvastatin-acid; atorvastatin-acyl-glucuronide / G2; atorvastatin-ether-glucuronide -G1; atorvastatin-lactone; atorvastatin-lactone-ether-glucuronide / G3; (Bis-(P-Hydroxyphenyl)-Pyridyl-2-Methane; Bis-(P-Hydroxy-Phenyl)-Pyridyl-2-Methane Glucuronide; BILR 355; BILR M10; BILR M12; BILR M14; BILR M15; BILR M16; BILR M7; Brivudine; Bosentan; Bosentan Glucuronide; (E)-5-(2-Bromovinyl)Uracil; benzoate; Benzoic Acid Glucuronide; Benzamide.

Boundary reactions, extracellular space, both ways: calcium(2+); S-carboxy ibuprofen; S-carboxy ibuprofen glucuronide; Cob(I)alamin; Cob(II)alamin; Carbamazepine; Carbamazepine Glucuronide; Cadmium; CD6168; CD6168 Glucuronide; L-cysteinylglycine; Chloramphenicol; Chloramphenicol 3-Glucuronide; Cholate; Citrate; Chloride; Celecoxib; Carboxycelecoxib; Carboxycelecoxib Glucuronide; Celecoxib Glucuronide; Clopidogrel Carboxylic Acid; Clopidogrel Acyl-Beta-D-Glucuronide; Carbon dioxide; Co2+; Core 2; Core 3; Core 4; Core 5; Core 6; Core 7; Core 8; chromate; cerivastatin-M1; cerivastatin-M23; chondroitin sulfate A (GalNAc4S-GlcA) proteoglycan; Dimer GalNAc4S-GlcA; Not degradable product CSABCPASE_A/B, Gal4S-Gal-Xyl-L-Ser-protein; chondroitin sulfate B / dermatan sulfate (IdoA2S-GalNAc4S) proteoglycan; Dimer GalNAc4S-IdoA2S; chondroitin sulfate C (GalNAc6S-GlcA) proteoglycan; Dimer GalNAc6S-GlcA; Not degradable product CSABCPASE_C, Gal6S-Gal-Xyl-L-Ser-protein; crotonobetaine; Cu2+; cerivastatin-M1-glucuronide; cerivastatin-M23-glucuronide; Cytidine; Clonazepam; Deaminated Amiodarone (M5); Deaminated Amiodarone Glucuronide (M14); 2-deoxyadenosine; Diclofenac; Diclofenac Acyl Glucuronide; Deoxycytidine; Di-N-Desethylamiodarone (DDEA); Di-N-Desethylamiodarone Glucuronide Conjugate (DDEA_Glc); Desmethylastemizole; Desmethylastemozole Glucuronide; Dextran 40, 1,6-alpha-D-Glucan; Dextrin; Gemcitabine; 2,2-Difluorodeoxyuridine; Deoxyguanosine; Digoxin; Digoxin 16-Glucuronide; Deoxyinosine; Deleobuvir; Deleobuvir Glucuronide; Dimethylamine; 5-O-Desmethyl Donepezil; 6-O-Desmethyldonepezil; Donepezil Metabolite M11; Donepezil Metabolite M12; Donepezil Metabolite M13; Donepezil Metabolite M14; Donepezil Metabolite M9; Etravarine Dihydroxylated (M4, M5, M6); Etravarine Dihydroxylated Glucuronide; Dihydroxyvoriconazole; Dihydroxyvoriconazole Glucuronide; disialyl-T antigen; Deoxyuridine; Dextrorphan; Dextrorphan O-Glucuronide; Efavirenz; Efavirenz Glucuronide; Eltrombopag; Eltrombopag Glucuronide (M2); Eltrombopag M3 (Glucuronide Conjugate); Eltrombopag M4 (Glucuronide Conjugate); Estradiol c; 17beta-estradiol 3-glucosiduronic acid; Estriol c; 16-Glucuronide-estriol; Estrone cytosol; estrone 3-glucosiduronic acid; Ezetimibe; Ezetimibe Glucuronide; F1alpha; Fe2+; Fe3+; Formate; D-Fructose; L-fucose; Fumarate; fluvastatin; fluvstatin-glucuronide; des-isopropyl-dihydro-fluvastatin-tetranor; des-isopropyl-dihydro-fluvastatin-tetranor-glucuronide; D-Galactose; Galactan (ECMDB21653); galactitol; D-Galacturonate; D-Glucosamine; Glucosamine 2,6-sulfate; gamma-butyrobetaine; glucuronide-conjugate of 3-methoxy-acetaminophen; D-glucose; D-glucuronate; Galantamine; Galantamine Glucuronide; L-glutamate; glycine betaine; glycogen, structure 2 (glycogenin-1,6-{7[1,4-Glc], 4[1,4-Glc]}); glycogen, structure 4 (glycogenin-1,6-{2[1,4-Glc], [1,4-Glc]}); glycogen, structure 5 (glycogenin-2[1,4-Glc]); Gemfibrozil; Gemfibrozil 1-O-Beta-Glucuronide; Gemfibrozil M1 (4-Ring Hydroxylated Metabolite); Gemfibrozil M2 (Benzyl Alcohol Metabolite); Gemfibrozil M3 (Benzoic Acid Metabolite); M3 Glucuronide; M2 Glucuronide; M1 Glucuronide; GlcNAc-alpha-1,4-Core 1; GlcNAc-alpha-1,4-Core 2; Guanosine; glucuronide-thiomethyl-acetaminophen conjugate; proton; Hydrogen; Water; hyaluronan; hyaluronan degradation product 1; hyaluronan biosynthesis, precursor 1; Hg2+; Homogalacturonan, 100 galacturonate residues. Assumed to be methylated/ acetylated in every 5th residue. Citrus HG consists of 7... <Preview truncated at 128 characters>; heparan sulfate proteoglycan; Heparan sulfate degradation product 1; Heparan sulfate degradation product 10; Heparan sulfate degradation product 11.

Boundary reactions, extracellular space, both ways: Heparan sulfate degradation product 12; Heparan sulfate degradation product 13; Heparan sulfate degradation product 14; Heparan sulfate degradation product 15; Heparan sulfate degradation product 2; Heparan sulfate degradation product 3; Heparan sulfate degradation product 4; Heparan sulfate degradation product 5; Heparan sulfate degradation product 6; Heparan sulfate degradation product 7; Heparan sulfate degradation product 8; Heparan sulfate degradation product 9; Undegradable product Heparan sulfate; Hesperetin; Hesperetin 3,7-Diglucuronide; Hesperetin 3-O-Glucuronide (Aglycone Of Hesperidin); Hesperetin 3-O-Sulfate; Hesperetin 3-O-Glucuronide 7-Sulfate; Hesperetin 7-O-Glucuronide (Aglycone Of Hesperidin); Hesperetin 7-O-Sulfate; Hesperetin 7-O-Glucuronide 3-Sulfate; ibuprofen-S; ibuprofen acyl glucuronide; L-iduronate; Indomethacin; Indomethacin Glucuronide; Indole; Inosine; Chicory inulin; Indinavir; Indanyl Glucuronide M1; Isobutyrate, 2-Methylpropanoate; Isocaproate; Isosorbide 5-Mononitrate; Isosorbide 5-Mononitrate 2-Beta-D-Glucuronide; Isovalerate, 3-Methylbutanoate; potassium; 3-Deoxy-D-manno-2-octulosonate; Kestose (2 fru, 1 glc inulin-type fructo-oligosaccharide); Kestopentaose (4 fru, 1 glc inulin-type fructo-oligosaccharide); Kestotetraose (3 fru, 1 glc inulin-type fructo-oligosaccharide); Ketoprofen (2-(3-Benzoylphenyl)Propionic Acid); Ketoprofen Glucuronide; D-lactate; L-lactate; Lactulose; Lactose; L-leucine; Levan, 1000 fructose units; Levanbiose; Levantriose; Levantetraose; Losartan-E3174/ losartan-M6; Losartan; Losartan-N1-glucuronide; Losartan-M4 (glucuronide derivative); Losartan-N2-glucuronide / Losartan-M7; L-lysine; Maltose; maltotriose; D-Mannose; Alpha-mannan, yeast, has a MW of about 25000 (PMID: 5461381), equals ~ 140 mannose units. ID according to iMM904; mannotriose (beta-1,4); Midazolam; Midazolam Glucuronide; Midazolam-Glucuronide; Melibiose; methanol; L-methionine; magnesium; Misonidazole; Misonidazole Glucuronide; Mn2+; Menaquinone 8; Morphine; Morphine 3-Glucuronide; Morphine 6-Glucuronide; Metronidazole; Metronidazole Beta-D-Glucuronide; Sodium; Nicotinate; Nitrosochloramphenicol; Ammonium; Nitrite; Nisoldipine (M5); Nisoldipine (M5) Glucuronide; Norverapamil; Norverapamil Glucuronide; Nitrazepam, Benzalin, Neozepam; O2; O-Desmethylepigalantamine; O-Desmethylepigalantamine Glucuronide; O-Desmethylgalantamine; O-Desmethylgalantamine Glucuronide; Etravarine Monohydroxylated (M1, M2, M3); Etravarine Monohydroxylated Glucuronide (M7); P-Hydroxyphenobarbital; Phenobarbital O-Glucuronide; phenylacetate; Lead; p-Cresol; pectins; Pectic galactan (potato), gal: arab-L: rmn: galur = 78: 9: 4: 9 (www.megazyme.com). Assumed to consist of 100 sugars per macromo... <Preview truncated at 128 characters>; L-phenylalanine; Protoheme; Phenol; p-hydroxyphenylpropionic acid; 3-(3-Hydroxyphenyl)Propionate Glucuronide; Phenacetin Glucuronide; hydrogenphosphate; Pimelate; Propionate; Diphosphate; L-proline; Probenecid; Probenecid Acyl Beta-D-Glucuronide; Prontosil; Prontosil Glucuronide; Propranolol; Propranolol Glucuronide; Paroxetine Mi; Paroxetine Mii; Paroxetine Mii Glucuronide; Paroxetine Mi Glucuronide; D-Psicose; Putrescine; pitavastatin; pitavastatin-glucuronide; pullulan (n=1200 repeat units, alpha-1,4 and alph-1,6 bounds); pravastatin; pravastatin glucuronide; Pyridoxamine; Pyridoxal; Pyridoxine; Ubiquinone-8; R406; Lactam N-Glucuronide Of R406; R529; Glucuronide R529; R788 (Fostamatinib); Raffinose; Regorafenib; regorafenib-N-ß-glucuronide; Repaglinide; Repaglinide Acyl-Beta-D-Glucuronide; Potato rhamnogalacturonan I, MW assumed ~200000, 62 galur, 20 rmn, 12 gal, 3 arab-L, 1 xyl-D (www.megazyme.com, PMID: 16661590); Wine rhamnogalacturonan II, MW ~ 5-10 kDa, 37% galur, 16% rmn, 3% fuc-L, 11% arab-L, 6% gal, 5% glcur, 4% 2omfuc, 3% 2omxyl, 6% ... <Preview truncated at 128 characters>; D-ribose; L-Rhamnose; SKF 104557 (N-Despropyl Ropinirole).

Boundary reactions, extracellular space, both ways: SKF 104557 Carbamyl Glucuronide; SKF 96990; SKF 96990 Glucuronide; Hydroxy Ropinirole; SKF 89124 Glucuronide; rosuvastatin; rosuvastatin-glucuronide; sialyl-T antigen; sialyl-Tn antigen; Sb-611855 (Intermediate Of M3); Sb_Y (Intermediate Of M4); SCH 488128; SCH 57871; SCH 57871 Glucuronide; Nw 1689 (N-Dealkylated Safinamide); Nw 1689 Acyl Glucuronide; Sulfathiazole; Sulfathiazole Glucuronide; simvastatin-acyl-glucuronide; 2-Sulfamoylacetylphenol; 2-Sulfamoylacetylphenol Glucuronide; simvastatin dihydroxy acid form; SN-38; SN38 glucuronide; sulfate; Spermidine; Sulfinpyrazone; Sulfinpyrazone Glucuronide; Sulfinpyrazone Sulfone; Sulfinpyrazone Sulfone Glucuronide; Sorivudine; Sitagliptin; Sitagliptin M3 (Ether Glucuronide Conjugate Of A Hydroxylated Derivative); Sitagliptin M4 (N-Carbomyl Glucuronide Conjugate); starch, structure 1 (1,6-{7[1,4-Glc], 4[1,4-Glc]}); starch, structure 2 (1,6-{2[1,4-Glc], [1,4-Glc]}); Stachyose; Succinate; Sucrose; N-(2-Methyl-3-Chlorophenyl)-Anthranilic Acid; Troglitazone; Troglitazone Glucuronide; thiomethyl-sulphoxide-conjugate-acetaminophen; Thymidine; Tolfenamic Acid; Tolfenamic Acid 1A; Tolfenamic Acid 1B; Tolfenamic Acid 1X; Tolfenamic Acid 2; Tolfenamic Acid 2A; Tolfenamic Acid 3; Tolfenamic Acid 4; N-(2-Hydroxymethyl-3-Chlorophenyl)-Anthranilic Acid; N-(2-Hydroxymethyl-3-Chloro-4-Hydroxyphenyl)-Anthranilic Acid; N-(2-Formyl-3-Chlorophenyl) Anthranilic Acid; N-(2-Methyl-3- Chloro-4-Hydroxyphenyl)-Anthranilic Acid; Tolfenamic Acid M4A; N-(2-Methyl-3-Chloro-5-Hydroxyphenyl)-Anthranilic Acid; Tolfenamic Acid M5A; Tolfenamic Acid M5B; N-(2-Carboxy-3-Chlorophenyl)-Anthranilic Acid; N-(2-Methyl-3-Chloro-4-Metoxyphenyl)-Anthranilic Acid; Telmisartan; Telmisartan Glucuronide; thiomethyl-conjugate-acetaminophen; Tolcapone; Tolcapone N-Acetyl Amino Metabolite; Tolcapone N-Acetyl Amino Glucuronide; Tolcapone Amine Derivative; Tolcapone Amine Glucuronide; Tolcapone 3-Beta-D-Glucuronide; Tempol 1-O-Glucuronide And 4-O-Glucoside; Tempol 4-O-Glucoside; Tempol 4-O-Glucuronide; Tempol Hydroxylamine; Trehalose; L-tryptophan; thiomethyl-sulphoxide-acetaminophen-glucuronide; uracil; Uridine; L-valine; Xanthine; aldehydo-D-xylose; Xylooligosaccharide, xylotetraose; Zinc.

Boundary reactions, cytosol, both ways: Produced biomass; Reduced glutathione; Sulfur; Thiocarboxy-[ThiS protein].

Genes: 6666666.58896.peg.945, 6666666.58896.peg.3664, 6666666.58896.peg.4189, 6666666.58896.peg.934, 6666666.58896.peg.2394, 6666666.58896.peg.1598, 6666666.58896.peg.4072, 6666666.58896.peg.3239, 6666666.58896.peg.3019, 6666666.58896.peg.2304, 6666666.58896.peg.1717, 6666666.58896.peg.691, 6666666.58896.peg.1451, 6666666.58896.peg.2943, 6666666.58896.peg.939, 6666666.58896.peg.3822, 6666666.58896.peg.2280, 6666666.58896.peg.2899, 6666666.58896.peg.2898, 6666666.58896.peg.2903, 6666666.58896.peg.2913, 6666666.58896.peg.2324, 6666666.58896.peg.3582, 6666666.58896.peg.2901, 6666666.58896.peg.2911, 6666666.58896.peg.2912, 6666666.58896.peg.1804, 6666666.58896.peg.4126, 6666666.58896.peg.444, 6666666.58896.peg.4118, 6666666.58896.peg.659, 6666666.58896.peg.4966, 6666666.58896.peg.4961, 6666666.58896.peg.4602, 6666666.58896.peg.2918, 6666666.58896.peg.2907, 6666666.58896.peg.3341, 6666666.58896.peg.4130, 6666666.58896.peg.2933, 6666666.58896.peg.2891, 6666666.58896.peg.1780, 6666666.58896.peg.3453, 6666666.58896.peg.1698, 6666666.58896.peg.2896, 6666666.58896.peg.4202, 6666666.58896.peg.917, 6666666.58896.peg.4128, 6666666.58896.peg.2910, 6666666.58896.peg.3957, 6666666.58896.peg.4129, 6666666.58896.peg.2924, 6666666.58896.peg.963, 6666666.58896.peg.446, 6666666.58896.peg.4087, 6666666.58896.peg.4600, 6666666.58896.peg.2892, 6666666.58896.peg.2914, 6666666.58896.peg.2325, 6666666.58896.peg.2906, 6666666.58896.peg.5, 6666666.58896.peg.2905, 6666666.58896.peg.852, 6666666.58896.peg.2919, 6666666.58896.peg.3129, 6666666.58896.peg.2909, 6666666.58896.peg.2904, 6666666.58896.peg.2900, 6666666.58896.peg.2897, 6666666.58896.peg.1964, 6666666.58896.peg.4255, 6666666.58896.peg.2939, 6666666.58896.peg.4642, 6666666.58896.peg.2925, 6666666.58896.peg.2902, 6666666.58896.peg.2977, 6666666.58896.peg.2915, 6666666.58896.peg.2908, 6666666.58896.peg.3665, 6666666.58896.peg.2890, 6666666.58896.peg.2323, 6666666.58896.peg.2923, 6666666.58896.peg.3021, 6666666.58896.peg.2916, 6666666.58896.peg.2664, 6666666.58896.peg.962, 6666666.58896.peg.1351, 6666666.58896.peg.2888, 6666666.58896.peg.4601, 6666666.58896.peg.2113, 6666666.58896.peg.1396, 6666666.58896.peg.3450, 6666666.58896.peg.2889, 6666666.58896.peg.938, 6666666.58896.peg.2921, 6666666.58896.peg.3588, 6666666.58896.peg.2922, 6666666.58896.peg.3637

Subsystem: Exchange/demand reaction